Organism: Bacillus selenitireducens MLS10, genome GCF_000093085.1 (Bacilli); 40 of 67 orthologous groups of one pathway present.

- DusA, tRNA-dihydrouridine synthase (COG0042; EC 1.3.1.91): BSEL_RS00405 (WP_013171056.1, 332 aa), BSEL_RS03045 (WP_013171535.1, 343 aa)
- MiaA, tRNA A37 N6-isopentenylltransferase MiaA (COG0324; EC 2.5.1.75): BSEL_RS09365 (WP_013172755.1, 315 aa)
- MiaB, tRNA A37 methylthiotransferase MiaB (COG0621; EC 2.8.4.3): BSEL_RS09325 (WP_013172751.1, 516 aa), BSEL_RS12030 (WP_013173288.1, 441 aa)
- TsaB, tRNA A37 threonylcarbamoyladenosine modification protein TsaB (COG1214): BSEL_RS02940 (WP_013171515.1, 238 aa)
- TsaC, tRNA A37 threonylcarbamoyladenosine synthetase subunit TsaC/SUA5/YrdC (COG0009; EC 2.7.7.87): BSEL_RS16040 (WP_013174057.1, 352 aa)
- TsaD, tRNA A37 threonylcarbamoyltransferase TsaD (COG0533; EC 2.3.1.234): BSEL_RS17350 (WP_083769626.1, 344 aa)
- TsaE, tRNA A37 threonylcarbamoyladenosine biosynthesis protein TsaE (COG0802): BSEL_RS02935 (WP_013171514.1, 153 aa)
- TcdA, tRNA A37 threonylcarbamoyladenosine dehydratase (COG1179): BSEL_RS12475 (WP_013173379.1, 255 aa)
- Trm11, tRNA G10 N-methylase Trm11 (COG1041; EC 2.1.1.214): BSEL_RS09360 (WP_013172754.1, 271 aa)
- TrmB, tRNA G46 N7-methylase TrmB (COG0220; EC 2.1.1.33): BSEL_RS06535 (WP_013172192.1, 219 aa)
- TrmD, tRNA G37 N-methylase TrmD (COG0336; EC 2.1.1.228): BSEL_RS08835 (WP_013172655.1, 247 aa)
- MnmA, tRNA U34 2-thiouridine synthase MnmA/TrmU, contains the PP-loop ATPase domain (COG0482; EC 2.8.1.13): BSEL_RS12425 (WP_013173369.1, 371 aa)
- MnmE, tRNA U34 5-carboxymethylaminomethyl modifying GTPase MnmE/TrmE (COG0486): BSEL_RS16810 (WP_013174207.1, 458 aa)
- MnmG, tRNA U34 5-carboxymethylaminomethyl modifying enzyme MnmG/GidA (COG0445): BSEL_RS16805 (WP_013174206.1, 628 aa)
- PcnB, tRNA nucleotidyltransferase/poly(A) polymerase (COG0617; EC 2.7.7.72): BSEL_RS10730 (WP_013173030.1, 384 aa), BSEL_RS12200 (WP_013173322.1, 869 aa)
- QueA, S-adenosylmethionine:tRNA-ribosyltransferase-isomerase (queuine synthetase) (COG0809; EC 2.4.99.17): BSEL_RS12535 (WP_013173391.1, 351 aa)
- QueC, 7-cyano-7-deazaguanine synthase (queuosine biosynthesis) (COG0603; EC 6.3.4.20): BSEL_RS13370 (WP_177304838.1, 222 aa)
- QueD, 6-pyruvoyl-tetrahydropterin synthase (COG0720; EC 4.1.2.50): BSEL_RS13365 (WP_013173556.1, 160 aa)
- QueE, 7-carboxy-7-deazaguanine synthase NrdG/QueE (COG0602; EC:4.3.99.3): BSEL_RS01620 (WP_013171271.1, 163 aa), BSEL_RS13360 (WP_013173555.1, 243 aa)
- QueFC, NADPH-dependent 7-cyano-7-deazaguanine reductase QueF, C-terminal domain (COG0780; EC 1.7.1.13): BSEL_RS00160 (WP_013171008.1, 135 aa)
- QueG, Epoxyqueuosine reductase QueG (queuosine biosynthesis) (COG1600; EC 1.17.99.6): BSEL_RS13010 (WP_013173486.1, 397 aa)
- Gcd14, tRNA A58 N-methylase Trm61 (COG2519; EC 2.1.1.220): BSEL_RS06420 (WP_013172169.1, 188 aa)
- SelU, tRNA 2-selenouridine synthase SelU, contains rhodanese domain (COG2603; EC 2.5.1.-): BSEL_RS09420 (WP_013172766.1, 361 aa)
- SpoU, tRNA G18 (ribose-2'-O)-methylase SpoU (COG0566; EC 2.1.1.34): BSEL_RS00575 (WP_013171072.1, 255 aa), BSEL_RS07150 (WP_013172316.1, 251 aa)
- TadA, tRNA(Arg) A34 adenosine deaminase TadA (COG0590; EC 3.5.4.33): BSEL_RS00120 (WP_013171002.1, 174 aa), BSEL_RS01335 (WP_013171221.1, 152 aa), BSEL_RS03550 (WP_013171637.1, 147 aa)
- RluF, tRNA(Tyr)-35 pseudouridylate synthase RluF (COG1187): BSEL_RS06465 (WP_013172178.1, 236 aa), BSEL_RS11095 (WP_013173105.1, 239 aa), BSEL_RS16645 (WP_041582042.1, 235 aa)
- Tgt, Queuine/archaeosine tRNA-ribosyltransferase (COG0343; EC 2.4.2.29): BSEL_RS12530 (WP_013173390.1, 379 aa)
- TilS, tRNA(Ile)-lysidine synthase TilS/MesJ or tRNA-C32 2-thiocytidine synthase TtcA (COG0037; EC 6.3.4.19;EC 2.8.1.-): BSEL_RS00345 (WP_013171045.1, 475 aa)
- TmcAL, tRNA(Met) C34-N4-acetylcytidine synthase TmcAL (COG1323; EC 6.3.4.-): BSEL_RS08415 (WP_013172570.1, 400 aa)
- Trm4, tRNA-C34 or C48 C5-methylase Trm4/Trm9 (COG0144; EC:2.1.1.229;EC 2.1.1.-): BSEL_RS08685 (WP_013172625.1, 457 aa)
- TrmA, tRNA/tmRNA/rRNA uracil-C5-methylase, TrmA/RlmC/RlmD family (COG2265; EC 2.1.1.35;EC 2.1.1.189;EC 2.1.1.190): BSEL_RS03975 (WP_013171715.1, 441 aa), BSEL_RS06840 (WP_013172255.1, 464 aa), BSEL_RS14050 (WP_013173667.1, 462 aa)
- CmoM, tRNA-U34 5-carboxymethoxyuridine methylase CmoM (COG2227; EC:2.1.1.-): BSEL_RS00960 (WP_013171149.1, 200 aa), BSEL_RS10410 (WP_013172965.1, 233 aa), BSEL_RS17665 (WP_013171464.1, 209 aa)
- TapT, tRNA-U47 aminocarboxypropyltransferase TapT (COG1187; EC:2.5.1.25): BSEL_RS06465 (WP_013172178.1, 236 aa), BSEL_RS11095 (WP_013173105.1, 239 aa), BSEL_RS16645 (WP_041582042.1, 235 aa)
- TrmK, tRNA-A22 N1-methylase (COG2384; EC 2.1.1.217): BSEL_RS11920 (WP_232970459.1, 242 aa)
- TrmL, tRNA(Leu) C34 or U34 (ribose-2'-O)-methylase TrmL, contains SPOUT domain (COG0219; EC 2.1.1.207): BSEL_RS12995 (WP_013173483.1, 163 aa)
- TrmN6, tRNA1(Val) A37 N6-methylase TrmN6 (COG4123; EC 2.1.1.223): BSEL_RS00220 (WP_013171020.1, 241 aa)
- TrmR, tRNA 5-hydroxyU34 O-methylase TrmR/YrrM (COG4122; EC 2.1.1.-): BSEL_RS12385 (WP_013173361.1, 227 aa)
- Trm14, tRNA-G6 N2-methylase Trm14 (COG0116; EC 2.1.1.256): BSEL_RS09785 (WP_013172839.1, 380 aa)
- TruA, tRNA-U38,U39,U40 pseudouridine synthase TruA (COG0101; EC 5.4.99.12): BSEL_RS00840 (WP_232970500.1, 258 aa)
- TruB, tRNA-U55 pseudouridine synthase TruB (COG0130; EC 5.4.99.25): BSEL_RS09175 (WP_013172722.1, 311 aa)
Not found in this genome: MiaE (COG4445), Bud32 (COG3642), Pcc1 (COG2892), MnmC (COG4121), CCA1 (COG1746), Cgi121 (COG1617), Pus10 (COG1258), SEN2 (COG1676), Tan1 (COG1818), Thg1 (COG4021), TiaS (COG1571), TmcA (COG1444), Trl1 (COG5324), Trm5 (COG2520), Trm7 (COG0293), TrmFO (COG1206), TrmJ (COG0565), Dcm (COG0270), CmoB (COG0500), TrmO (COG1720), TrmY (COG1901), Trm1 (COG1867), Trm10 (COG2419), TruD (COG0585), Tyw1 (COG0731), Tyw3 (COG1590),  (COG2117)

Pathway or system: tRNA modification.
